Drug metabolism - other enzymes - Platalea leucorodia (Eurasian spoonbill)
KEGG pathway plec00983
Organism: Platalea leucorodia (Eurasian spoonbill) (Eukaryotes > Animals > Birds > Pelecaniformes)
Projected from a reference pathway through KEGG orthologs, so not all of it need apply to this organism.
Only part of this genome's gene assignments is listed here.
Class: Metabolism > Xenobiotics biodegradation and metabolism

Reactions:
- Fluorouracil (JP19/USP/INN) <=> 5-Fluorouridine. 5-FU + alpha-D-Ribose 1-phosphate <=> 5-Fluorouridine + Orthophosphate (R08229, EC 2.4.2.3). Catalysed by uridine phosphorylase: UPP1 (309589428), UPP2 (309590367).
- 5-Fluorouridine => 5-Fluorouridine monophosphate. 5-Fluorouridine + ATP <=> 5-Fluorouridine monophosphate + ADP (R08232, EC 2.7.1.48). Catalysed by uridine kinase: LOC309587252 (309587252), UCK2 (309591851), UCKL1 (309597081), UCK1 (309597633).
- Mercaptopurine (INN) => 6-Thiourate. 6-Mercaptopurine + 2 H2O + 2 Oxygen <=> 6-Thiourate + 2 Hydrogen peroxide (R08235, EC 1.17.3.2). Catalysed by xanthine dehydrogenase/oxidase: XDH (309587414).
- Mercaptopurine (INN) => 6-Methylmercaptopurine. 6-Mercaptopurine + S-Adenosyl-L-methionine <=> 6-Methylmercaptopurine + S-Adenosyl-L-homocysteine (R08236, EC 2.1.1.67). Catalysed by thiopurine S-methyltransferase: TPMT (309595600).
- 6-Methylmercaptopurine => 6-Methylthiopurine 5'-monophosphate ribonucleotide. 6-Methylmercaptopurine + 5-Phospho-alpha-D-ribose 1-diphosphate <=> 6-Methylthiopurine 5'-monophosphate ribonucleotide + Diphosphate (R08238, EC 2.4.2.8). Catalysed by hypoxanthine phosphoribosyltransferase: LOC309594293 (309594293), HPRT1 (309595680).
- Mercaptopurine (INN) => 6-Thioinosine-5'-monophosphate. 6-Mercaptopurine + 5-Phospho-alpha-D-ribose 1-diphosphate <=> 6-Thioinosine-5'-monophosphate + Diphosphate (R08237, EC 2.4.2.8). Catalysed by hypoxanthine phosphoribosyltransferase: LOC309594293, HPRT1.
- 6-Thioinosine-5'-monophosphate => 6-Methylthiopurine 5'-monophosphate ribonucleotide. 6-Thioinosine-5'-monophosphate + S-Adenosyl-L-methionine <=> 6-Methylthiopurine 5'-monophosphate ribonucleotide + S-Adenosyl-L-homocysteine (R08239, EC 2.1.1.67). Catalysed by thiopurine S-methyltransferase: TPMT.
- 6-Thioxanthine 5'-monophosphate => 6-Thioguanosine monophosphate. 6-Thioxanthine 5'-monophosphate + ATP + L-Glutamine + H2O <=> 6-Thioguanosine monophosphate + AMP + Diphosphate + L-Glutamate (R08244, EC 6.3.5.2). Catalysed by GMP synthase (glutamine-hydrolysing): GMPS (309594257).
- 6-Thioguanosine monophosphate => 6-Methylthioguanosine monophosphate. 6-Thioguanosine monophosphate + S-Adenosyl-L-methionine <=> 6-Methylthioguanosine monophosphate + S-Adenosyl-L-homocysteine (R08246, EC 2.1.1.67). Catalysed by thiopurine S-methyltransferase: TPMT.
- Tioguanine (INN) => 6-Thioguanosine monophosphate. Thioguanine + 5-Phospho-alpha-D-ribose 1-diphosphate <=> 6-Thioguanosine monophosphate + Diphosphate (R08245, EC 2.4.2.8). Catalysed by hypoxanthine phosphoribosyltransferase: LOC309594293, HPRT1.
